A KEGG organism pathway
Organism: Castor canadensis (American beaver) (Eukaryotes > Animals > Mammals > Rodents)
Derived from the reference map by orthology, which does not show that the pathway is active here.

Interactions and regulation (reference wiring, genes placed by orthology):
* Key: -> activation, -| inhibition, => induced expression, =| repressed expression, --- binding, -+- dissociation, ..> indirect effect, -/- lost interaction, ... state change.
* 3',5'-Cyclic AMP -> Rapgef2; Prkaca/Prkacb/109688701 [PKA]
* Rapgef2 -> Hras group (Hras, Kras, Nras, Rras, Rras2, Mras)
* Hras group -> Braf/109682021 [BRAF]; Raf1; Araf
* Hras group is linked to Map3k1 (relation type not given)
* Araf -> Map2k1; Map2k2 (phosphorylation)
* Map2k2 phosphorylates Mapk3/Mapk1
* Mapk3/Mapk1 --- Lamtor3
* Mapk3/Mapk1 phosphorylates Mapt, Stmn1, Pla2g4d group (Pla2g4d, Pla2g4f, Pla2g4a, Pla2g4e, 109697572 [PLA2G4], 109697577 [PLA2G4], 109697580 [PLA2G4], 109697581 [PLA2G4]), Mknk1/Mknk2, Rps6ka2/Rps6ka1/Rps6ka3, Elk1, Elk4 and the complex of Myc + Max
* Lamtor3 --- Map2k1; Map2k2
* Map2k1 phosphorylates Mapk3/Mapk1
* Rps6ka2/Rps6ka1/Rps6ka3 phosphorylates Atf4
* Mknk1/Mknk2 phosphorylates Atf4
* Raf1 phosphorylates Map2k1 and Map2k2
* Braf/109682021 [BRAF] phosphorylates Map2k1 and Map2k2
* Map3k1 phosphorylates Chuk/Ikbkb/Ikbkg, Map2k4, Map2k1 and Map2k2
* Chuk/Ikbkb/Ikbkg ..> Nfkb1 group (Nfkb1, Nfkb2, Rela, Relb)
* Map2k4 --- Mapk8ip3; Crk/Crkl; Flna; Arrb1/Arrb2
* Map2k4 phosphorylates Mapk9/Mapk8/Mapk10
* Mapk8ip3 --- Map3k1
* Mapk9/Mapk8/Mapk10 --- Mapk8ip3; Crk/Crkl
* Mapk9/Mapk8/Mapk10 phosphorylates Jun/Fos, Jund, Elk1 and Tp53
* Mapk9/Mapk8/Mapk10 -| Nfatc1; Nfatc3 (phosphorylation)
* Prkaca/Prkacb/109688701 [PKA] phosphorylates Rap1a/Rap1b
* Rap1a/Rap1b -> Braf/109682021 [BRAF]
* Diacylglycerol -> Prkca/Prkcb/Prkcg; Prkaca/Prkacb/109688701 [PKA]
* Prkca/Prkcb/Prkcg phosphorylates Hras group and Raf1
* Cacna1a group (Cacna1a, Cacna1b, Cacna1d, Cacna1e, Cacna1f, Cacna1g, Cacna1h, Cacna1i, Cacna1s, Cacna2d1, Cacna2d2, Cacna2d3, Cacna2d4, Cacnb1, Cacnb2, Cacnb3, Cacnb4, Cacng1, Cacng2, Cacng3, Cacng4, Cacng5, Cacng6, Cacng7, Cacng8) is linked to Rasgrf1/Rasgrf2 and Rasgrp1 group (Rasgrp1, Rasgrp2, Rasgrp3, Rasgrp4) via Calcium cation
* Rasgrp1 group -> Hras group
* Rasgrf1/Rasgrf2 -> Hras group
* Egf group (Egf, Tgfa, Ereg, Areg, Fgf1, Fgf16, Fgf9, Fgf7, Fgf10, Fgf8, Fgf22, Fgf17, Fgf4, Fgf3, Fgf18, Fgf20, Fgf6, Fgf5, Fgf21, Fgf23, Ngf, Bdnf, Ntf3, Ntf4, Ins, Igf1, Igf2, Pdgfa, Pdgfb, Pdgfc, Pdgfd, Csf1, Kitlg, Flt3lg, Vegfa, Vegfb, Pgf, Vegfc, Angpt1, Angpt2, Angpt4, Efna1, Efna3, Efna4, Efna2, Efna5, Gdnf, Nrtn, Artn, Pspn, 109677734 [IGF1]) -> Egfr group (Egfr, Erbb2, Erbb3, Fgfr1, Fgfr2, Fgfr3, Fgfr4, Ngfr, Ntrk1, Ntrk2, Insr, Igf1r, Pdgfra, Pdgfrb, Csf1r, Kit, Flt3, Flt1, Flt4, Kdr, Met, Tek, Epha2, Ret, 109702274 [PDGFRA])
* Gna12/Gng14/Gng12 -> Rasa2
* Rasa2 -| Hras group
* Sos1/Sos2 --- Grb2
* Sos1/Sos2 -> Hras group
* Grb2 --- Egfr group
* Nf1 -| Hras group
* Rasa1 -| Hras group
* Ptprr group (Ptprr, Ptpn5, Ptpn7, Dusp3) -| Mapk3/Mapk1 (dephosphorylation)
* Dusp1 group (Dusp1, Dusp4, Dusp5, Dusp16, Dusp7, Dusp8, Dusp2, Dusp6, Dusp10) -| Mapk3/Mapk1 (dephosphorylation)
* Hspa1l group (Hspa1l, Hspa6, Hspa8, 109689571 [HSPA1_6_8], 109689572 [HSPA1_6_8]) -| Mapk9/Mapk8/Mapk10
* Ppp3cc group (Ppp3cc, Ppp3cb, Ppp3ca, Ppp3r1, Ppp3r2) dephosphorylates Nfatc1 and Nfatc3
* the complex of Srf + Elk4 + Elk1 => Fos
* Srf --- Elk1; Elk4
* Rac1 group (Rac1, Cdc42, Rac2, Rac3) -> Map3k1; Pak2
* Pak2 phosphorylates Map3k2/Map3k3
* Map4k4 phosphorylates Map3k1
* Map4k3 phosphorylates Map3k1
* Map3k9/Map3k10 phosphorylates Map2k7
* Map2k7 --- Mapk8ip3
* Map2k7 phosphorylates Mapk9/Mapk8/Mapk10
* Map3k8 phosphorylates Map3k14, Chuk/Ikbkb/Ikbkg, Map2k1 and Map2k2
* Map3k14 ..> Nfkb1 group
* Map3k14 phosphorylates Chuk/Ikbkb/Ikbkg
* Ppm1a/109691691 [PPM1A] -| Map2k3; Map2k6; Map2k7; Map2k4 (dephosphorylation)
* Map2k6 phosphorylates Mapk14 group (Mapk14, Mapk13, Mapk11, Mapk12)
* Mapk14 group phosphorylates Atf2, Elk1, Tp53, Elk4, Ddit3/109675714 [DDIT3], Max, Mef2c, Mapkapk5, Mapkapk2/Mapkapk3, Rps6ka5/Rps6ka4/109685550 [RPS6KA4] and Cdc25b
* Rps6ka5/Rps6ka4/109685550 [RPS6KA4] phosphorylates Atf4
* Mapkapk2/Mapkapk3 phosphorylates Hspb1 and Atf4
* Mapkapk5 phosphorylates Hspb1
* Map2k3 phosphorylates Mapk14 group
* Mapk8ip1/Mapk8ip2 --- Mapk9/Mapk8/Mapk10; Map2k7; Map3k11; Map4k1
* Map4k1 phosphorylates Map3k11
* Map3k11 --- Mapk8ip3
* Map3k11 phosphorylates Map2k7
* Dusp4 group (Dusp4, Dusp5, Dusp16, Dusp7, Dusp8, Dusp2, Dusp10) -| Mapk9/Mapk8/Mapk10; Mapk14 group (dephosphorylation)
* Mecom -| Mapk9/Mapk8/Mapk10
* Tnf -> Tnfrsf1a
* Tnfrsf1a is linked to Tradd (relation type not given)
* Tradd -> Traf2
* Tradd -> Casp3/109678444 [CASP3] (indirect effect)
* Casp3/109678444 [CASP3] -> Stk4/Stk3; Pak2; Map3k1
* Traf2 -> Map4k2; Map3k5; Map3k1; Tab1
* Tab1 -> Map3k7
* Map3k7 phosphorylates Map3k14, Chuk/Ikbkb/Ikbkg, Map2k3, Map2k6 and Nlk
* Map3k5 phosphorylates Map2k3 and Map2k6
* Il1a/Il1b -> Il1r1/Il1rap/109683835 [IL1RAP]
* Il1r1/Il1rap/109683835 [IL1RAP] -> Myd88
* Myd88 -> Irak1/Irak4
* Irak1/Irak4 -> Traf6 (indirect effect)
* Traf6 --- Tab1
* Faslg -> Fas
* Fas -> Daxx
* Daxx -> Map3k5
* Tgfb1/Tgfb2/Tgfb3 -> Tgfbr2/Tgfbr1
* Tgfbr2/Tgfbr1 -> Daxx
* Lipopolysaccharide -> Cd14
* Cd14 ..> Tab1
* Map3k12/Map3k13 phosphorylates Map2k7
* Map3k20/109702680 [ZAK] phosphorylates Map2k7
* Map3k6 phosphorylates Map2k3 and Map2k6
* Akt3/Akt2/Akt1 -| Map3k5; Map2k4 (phosphorylation)
* Ptprr group -| Mapk9/Mapk8/Mapk10; Mapk14 group (dephosphorylation)
* Gadd45b/Gadd45g/Gadd45a -> Map3k4
* Map3k4 -> Map2k3; Map2k6 (phosphorylation)
* Tab2 --- Traf6
* Tab2 -> Map3k7
* Ecsit --- Traf6
* Taok2/Taok1/Taok3 -> Map2k3; Map2k6 (phosphorylation)
* Ppm1b -| Map3k7 (dephosphorylation)
* Ppp5c -| Map3k5 (dephosphorylation)
* Map2k5 phosphorylates Mapk7
* Mapk7 phosphorylates Nr4a1

Genes:
* Cacna1d (109674812): voltage-dependent L-type calcium channel subunit alpha-1D isoform X1 [K04851]
* Tp53 (109674834): cellular tumor antigen p53 isoform X1 [K04451]
* 109675714: DNA damage-inducible transcript 3 [K04452]
* Fgf16 (109675784): fibroblast growth factor 16 [K04358]
* Fgf9 (109675851): fibroblast growth factor 9 [K04358]
* Dusp4 (109676463): dual specificity protein phosphatase 4 [K04459; EC 3.1.3.16, 3.1.3.48]
* Fgf7 (109676636): fibroblast growth factor 7 [K04358]
* Ret (109676742): proto-oncogene tyrosine-protein kinase receptor Ret [K05126; EC 2.7.10.1]
* Vegfc (109676954): vascular endothelial growth factor C [K05449]
* Ngf (109676961): LOW QUALITY PROTEIN: beta-nerve growth factor [K02582]
* Ntrk2 (109677416): BDNF/NT-3 growth factors receptor isoform X1 [K04360; EC 2.7.10.1]
* Dusp5 (109677688): dual specificity protein phosphatase 5 [K04459; EC 3.1.3.16, 3.1.3.48]
* 109677734: insulin-like growth factor 1 [K05459]
* 109678444: caspase-3 [K02187; EC 3.4.22.56]
* Casp3 (109678454): caspase-3-like [K02187; EC 3.4.22.56]
* Pla2g4d (109678488): LOW QUALITY PROTEIN: cytosolic phospholipase A2 delta [K16342; EC 3.1.1.4]
* Cacna2d3 (109678616): voltage-dependent calcium channel subunit alpha-2/delta-3 isoform X1 [K04860]
* Cacna1e (109680409): voltage-dependent R-type calcium channel subunit alpha-1E isoform X1 [K04852]
* Fgf10 (109680643): fibroblast growth factor 10 [K04358]
* Arrb1 (109680800): beta-arrestin-1 isoform X1 [K04439]
* Areg (109681114): amphiregulin [K09782]
* Ereg (109681117): proepiregulin [K09784]
* Gng14 (109681247): guanine nucleotide-binding protein G(I)/G(S)/G(O) subunit gamma-12 [K04347]
* Cacna1a (109681262): LOW QUALITY PROTEIN: voltage-dependent P/Q-type calcium channel subunit alpha-1A [K04344]
* Prkaca (109681298): cAMP-dependent protein kinase catalytic subunit alpha [K04345; EC 2.7.11.11]
* Stk4 (109681302): serine/threonine-protein kinase 4 isoform X1 [K04411]
* Cacna1g (109681484): LOW QUALITY PROTEIN: voltage-dependent T-type calcium channel subunit alpha-1G [K04854]
* Chuk (109681514): inhibitor of nuclear factor kappa-B kinase subunit alpha isoform X1 [K04467; EC 2.7.11.10]
* Tgfbr2 (109681522): TGF-beta receptor type-2 [K04388; EC 2.7.11.30]
* Artn (109681559): artemin [K25415]
* Hspb1 (109681577): heat shock protein beta-1 [K04455]
* Grb2 (109681589): growth factor receptor-bound protein 2 isoform X1 [K04364]
* Ppp3cc (109681777): LOW QUALITY PROTEIN: serine/threonine-protein phosphatase 2B catalytic subunit gamma isoform [K04348; EC 3.1.3.16]
* Cacna2d1 (109681780): voltage-dependent calcium channel subunit alpha-2/delta-1 isoform X1 [K04858]
* 109682021: serine\/threonine-protein kinase B-raf isoform X1 [K04365; EC 2.7.11.1]
* Cd14 (109682106): monocyte differentiation antigen CD14 [K04391]
* Vegfa (109682127): vascular endothelial growth factor A isoform X1 [K05448]
* Srf (109682143): serum response factor isoform X1 [K04378]
* Ptpn7 (109682253): tyrosine-protein phosphatase non-receptor type 7 [K18019; EC 3.1.3.48]
* Il1r1 (109682273): interleukin-1 receptor type 1 isoform X1 [K04386]
* Map4k4 (109682277): mitogen-activated protein kinase kinase kinase kinase 4 isoform X1 [K04407; EC 2.7.11.1]
* Rasgrf2 (109682292): LOW QUALITY PROTEIN: ras-specific guanine nucleotide-releasing factor 2 [K12326]
* Crk (109682600): adapter molecule crk isoform X1 [K04438]
* Ppp3cb (109682626): serine/threonine-protein phosphatase 2B catalytic subunit beta isoform isoform X1 [K04348; EC 3.1.3.16]
* Pla2g4f (109682660): LOW QUALITY PROTEIN: cytosolic phospholipase A2 zeta [K16342; EC 3.1.1.4]
* Fgf21 (109682677): fibroblast growth factor 21 [K22429]
* Ntf4 (109682692): neurotrophin-4 [K12457]
* Ntf3 (109682761): neurotrophin-3 isoform X1 [K04356]
* Tnfrsf1a (109682791): tumor necrosis factor receptor superfamily member 1A [K03158]
* Nfkb1 (109682963): nuclear factor NF-kappa-B p105 subunit [K02580]
* Stmn1 (109683054): stathmin [K04381]
* Rps6ka2 (109683070): ribosomal protein S6 kinase alpha-2 [K04373; EC 2.7.11.1]
* Rps6ka1 (109683087): ribosomal protein S6 kinase alpha-1 isoform X1 [K04373; EC 2.7.11.1]
* Taok2 (109683154): serine/threonine-protein kinase TAO2 isoform X1 [K04429; EC 2.7.11.1]
* Csf1r (109683164): macrophage colony-stimulating factor 1 receptor [K05090; EC 2.7.10.1]
* Mapk3 (109683259): mitogen-activated protein kinase 3 [K04371; EC 2.7.11.24]
* Vegfb (109683276): vascular endothelial growth factor B isoform X1 [K16858]
* Gna12 (109683409): guanine nucleotide-binding protein subunit alpha-12 [K04346]
* Jund (109683690): LOW QUALITY PROTEIN: transcription factor jun-D [K04449]
* Cacng3 (109683730): voltage-dependent calcium channel gamma-3 subunit [K04868]
* Prkcb (109683738): protein kinase C beta type [K19662; EC 2.7.11.13]
* Taok1 (109683764): serine/threonine-protein kinase TAO1 isoform X1 [K04429; EC 2.7.11.1]
* Il1rap (109683830): interleukin 1 receptor accessory protein [K04723]
* 109683835: interleukin 1 receptor accessory protein [K04723]
* Flt3lg (109683848): fms-related tyrosine kinase 3 ligand isoform X1 [K05454]
* Rras (109683851): ras-related protein R-Ras isoform X1 [K07829]
* Map3k12 (109684077): mitogen-activated protein kinase kinase kinase 12 [K04423; EC 2.7.11.25]
* Crkl (109684371): crk-like protein isoform X1 [K04438]
* Mapk1 (109684381): mitogen-activated protein kinase 1 isoform X1 [K04371; EC 2.7.11.24]
* Irak4 (109684435): interleukin-1 receptor-associated kinase 4 [K04733; EC 2.7.11.1]
* Pdgfa (109684500): platelet-derived growth factor subunit A isoform X1 [K04359]
* Myd88 (109684529): LOW QUALITY PROTEIN: myeloid differentiation primary response protein MyD88 [K04729]
* Dusp16 (109684643): dual specificity protein phosphatase 16 [K04459; EC 3.1.3.16, 3.1.3.48]
* Mapt (109684813): LOW QUALITY PROTEIN: microtubule-associated protein tau [K04380]
* Fgf1 (109684968): fibroblast growth factor 1 [K18496]
* Fgf1 (109684969): fibroblast growth factor 1-like [K18496]
* Pdgfra (109685094): LOW QUALITY PROTEIN: platelet-derived growth factor receptor alpha [K04363; EC 2.7.10.1]
* Pla2g4a (109685136): cytosolic phospholipase A2 [K16342; EC 3.1.1.4]
* Cacng2 (109685199): voltage-dependent calcium channel gamma-2 subunit [K04867]
* Nf1 (109685215): neurofibromin [K08052]
* Map4k3 (109685240): mitogen-activated protein kinase kinase kinase kinase 3 [K04406; EC 2.7.11.1]
* Sos1 (109685242): son of sevenless homolog 1 [K03099]
* Map2k5 (109685304): dual specificity mitogen-activated protein kinase kinase 5 isoform X1 [K04463; EC 2.7.12.2]
* Dusp7 (109685355): dual specificity protein phosphatase 7 [K04459; EC 3.1.3.16, 3.1.3.48]
* Gdnf (109685455): glial cell line-derived neurotrophic factor [K05452]
* Kitlg (109685488): kit ligand isoform X1 [K05461]
* Nr4a1 (109685524): nuclear receptor subfamily 4 group A member 1 [K04465]
* Nr4a1 (109685527): nuclear receptor subfamily 4 group A member 1 isoform X1 [K04465]
* 109685550: ribosomal protein S6 kinase alpha-4-like [K16510; EC 2.7.11.1]
* Rps6ka4 (109685553): ribosomal protein S6 kinase alpha-4 isoform X1 [K16510; EC 2.7.11.1]
* Tgfb1 (109685632): transforming growth factor beta-1 [K13375]
* Pdgfrb (109685664): platelet-derived growth factor receptor beta [K05089; EC 2.7.10.1]
* Fgfr4 (109685768): fibroblast growth factor receptor 4 isoform X1 [K05095; EC 2.7.10.1]
* Erbb3 (109686062): receptor tyrosine-protein kinase erbB-3 [K05084; EC 2.7.10.1]
* Tgfb3 (109686152): transforming growth factor beta-3 [K13377]
* Ntrk1 (109686202): high affinity nerve growth factor receptor isoform X1 [K03176; EC 2.7.10.1]
* Akt3 (109686235): RAC-gamma serine/threonine-protein kinase [K04456; EC 2.7.11.1]
* Ddit3 (109686362): DNA damage-inducible transcript 3 protein [K04452]
* Nfatc1 (109686431): nuclear factor of activated T-cells, cytoplasmic 1 isoform X1 [K04446]
* Sos2 (109686538): son of sevenless [K03099]
* Tek (109686627): angiopoietin-1 receptor isoform X1 [K05121; EC 2.7.10.1]
* Daxx (109686666): death domain-associated protein 6 isoform X1 [K02308]
* Mapk9 (109686728): mitogen-activated protein kinase 9 isoform X1 [K04440; EC 2.7.11.24]
* Mapk8 (109686738): mitogen-activated protein kinase 8 isoform X1 [K04440; EC 2.7.11.24]
* Kras (109687060): GTPase KRas [K07827]
* Rela (109687142): transcription factor p65 isoform X1 [K04735]
* Map3k11 (109687144): mitogen-activated protein kinase kinase kinase 11 [K04419; EC 2.7.11.25]
* Map4k2 (109687172): mitogen-activated protein kinase kinase kinase kinase 2 isoform X1 [K04414; EC 2.7.11.1]
* Rasgrp2 (109687177): RAS guanyl-releasing protein 2 isoform X1 [K12361]
* Cacng5 (109687321): voltage-dependent calcium channel gamma-5 subunit [K04870]
* Prkca (109687351): protein kinase C alpha type isoform X1 [K02677; EC 2.7.11.13]
* Igf1r (109687530): insulin-like growth factor 1 receptor [K05087; EC 2.7.10.1]
* Map2k2 (109687808): dual specificity mitogen-activated protein kinase kinase 2 isoform X1 [K04369; EC 2.7.12.2]
* Map2k1 (109687824): dual specificity mitogen-activated protein kinase kinase 1 isoform X1 [K04368; EC 2.7.12.2]
* Map3k20 (109687931): mitogen-activated protein kinase kinase kinase MLT-like [K04424; EC 2.7.11.25]
* Efna1 (109687979): ephrin-A1 [K05462]
* Efna3 (109687980): ephrin-A3 [K05462]
* Efna4 (109687982): ephrin-A4 isoform X1 [K05462]
* Ppp3ca (109688186): LOW QUALITY PROTEIN: serine\/threonine-protein phosphatase 2B catalytic subunit alpha isoform-like [K04348; EC 3.1.3.16]
* Dusp10 (109688198): dual specificity protein phosphatase 10 [K20216; EC 3.1.3.16, 3.1.3.48]
* Nrtn (109688204): neurturin [K25414]
* Mapkapk2 (109688375): MAP kinase-activated protein kinase 2 isoform X1 [K04443; EC 2.7.11.1]
* Map3k10 (109688533): mitogen-activated protein kinase kinase kinase 10 isoform X1 [K04418; EC 2.7.11.25]
* Akt2 (109688536): RAC-beta serine/threonine-protein kinase isoform X1 [K04456; EC 2.7.11.1]
* Stk3 (109688653): LOW QUALITY PROTEIN: serine/threonine-protein kinase 3 [K04412]
* 109688701: cAMP-dependent protein kinase catalytic subunit beta [K04345; EC 2.7.11.11]
* Prkacb (109688706): cAMP-dependent protein kinase catalytic subunit beta-like [K04345; EC 2.7.11.11]
* Fgfr1 (109688936): fibroblast growth factor receptor 1 isoform X1 [K04362; EC 2.7.10.1]
* Rapgef2 (109689106): Rap guanine nucleotide exchange factor 2 [K08018]
* Faslg (109689125): tumor necrosis factor ligand superfamily member 6 [K04389]
* Rps6ka3 (109689144): ribosomal protein S6 kinase alpha-3 [K04373; EC 2.7.11.1]
* Hspa1l (109689570): LOW QUALITY PROTEIN: heat shock 70 kDa protein 1-like [K03283]
* 109689571: heat shock 70 kDa protein 1 [K03283]
* 109689572: LOW QUALITY PROTEIN: heat shock 70 kDa protein 1-like [K03283]
* Dusp8 (109689766): dual specificity protein phosphatase 8 isoform X1 [K04459; EC 3.1.3.16, 3.1.3.48]
* Igf2 (109689792): insulin-like growth factor II isoform X1 [K13769]
* Ins (109689794): insulin [K04526]
* Atf2 (109689841): LOW QUALITY PROTEIN: cyclic AMP-dependent transcription factor ATF-2 [K04450]
* Mapk14 (109689849): mitogen-activated protein kinase 14 isoform X1 [K04441; EC 2.7.11.24]
* Mapk13 (109689865): mitogen-activated protein kinase 13 [K04441; EC 2.7.11.24]
* Met (109689877): hepatocyte growth factor receptor isoform X1 [K05099; EC 2.7.10.1]
* Pak2 (109690046): serine/threonine-protein kinase PAK 2 [K04410; EC 2.7.11.1]
* Cacna1h (109690189): voltage-dependent T-type calcium channel subunit alpha-1H-like [K04855]
* Mapk8ip3 (109690191): C-Jun-amino-terminal kinase-interacting protein 3 [K04436]
* Tnf (109690391): tumor necrosis factor isoform X1 [K03156]
* Irak1 (109690874): interleukin-1 receptor-associated kinase 1 isoform X1 [K04730; EC 2.7.11.1]
* Rasa2 (109690889): ras GTPase-activating protein 2 isoform X1 [K08053]
* Efna2 (109691023): ephrin-A2 [K05462]
* Gadd45b (109691045): growth arrest and DNA damage-inducible protein GADD45 beta [K04402]
* Max (109691135): protein max isoform X1 [K04453]
* Fas (109691142): tumor necrosis factor receptor superfamily member 6 isoform X1 [K04390]
* Ppp5c (109691236): serine/threonine-protein phosphatase 5 [K04460; EC 3.1.3.16]
* Nfatc3 (109691260): nuclear factor of activated T-cells, cytoplasmic 3 isoform X1 [K17333]
* Cdc25b (109691288): M-phase inducer phosphatase 2 isoform X1 [K05866; EC 3.1.3.48]
* Nfkb2 (109691303): nuclear factor NF-kappa-B p100 subunit isoform X1 [K04469]
* Fgf8 (109691333): fibroblast growth factor 8 isoform X1 [K04358]
* Ngfr (109691411): tumor necrosis factor receptor superfamily member 16 [K02583]
* Ptprr (109691422): LOW QUALITY PROTEIN: receptor-type tyrosine-protein phosphatase R-like [K04458; EC 3.1.3.48]
* Tgfbr1 (109691424): TGF-beta receptor type-1 [K04674; EC 2.7.11.30]
* Fgfr2 (109691649): fibroblast growth factor receptor 2 isoform X1 [K05093; EC 2.7.10.1]
* Map3k14 (109691665): mitogen-activated protein kinase kinase kinase 14 isoform X1 [K04466; EC 2.7.11.25]
* 109691691: protein phosphatase 1A-like [K04457; EC 3.1.3.16]
* Akt1 (109691810): RAC-alpha serine/threonine-protein kinase isoform X1 [K04456; EC 2.7.11.1]
* Ikbkg (109691919): NF-kappa-B essential modulator isoform X1 [K07210]
* Cacnb1 (109691957): voltage-dependent L-type calcium channel subunit beta-1 isoform X1 [K04862]
* Mapk8ip1 (109692011): C-Jun-amino-terminal kinase-interacting protein 1 [K04434]
* Map2k3 (109692052): dual specificity mitogen-activated protein kinase kinase 3 [K04432; EC 2.7.12.2]
* Relb (109692401): transcription factor RelB isoform X1 [K09253]
* Tab2 (109692528): TGF-beta-activated kinase 1 and MAP3K7-binding protein 2 [K04404]
* Ecsit (109692584): evolutionarily conserved signaling intermediate in Toll pathway, mitochondrial isoform X1 [K04405]
* Cacna1i (109692658): LOW QUALITY PROTEIN: voltage-dependent T-type calcium channel subunit alpha-1I [K04856]
* Rac1 (109692922): ras-related C3 botulinum toxin substrate 1 [K04392]
* Pdgfb (109692977): platelet-derived growth factor subunit B isoform X1 [K17386]
* Tab1 (109692995): TGF-beta-activated kinase 1 and MAP3K7-binding protein 1 [K04403]
* Map2k4 (109693003): dual specificity mitogen-activated protein kinase kinase 4 isoform X1 [K04430; EC 2.7.12.2]
* Atf4 (109693025): cyclic AMP-dependent transcription factor ATF-4 [K04374]
* Pla2g4e (109693126): cytosolic phospholipase A2 epsilon [K16342; EC 3.1.1.4]
* Prkcg (109693140): protein kinase C gamma type isoform X1 [K19663; EC 2.7.11.13]
* Cacng8 (109693145): voltage-dependent calcium channel gamma-8 subunit [K04873]
* Cacng7 (109693147): voltage-dependent calcium channel gamma-7 subunit [K04872]
* Cacng6 (109693152): voltage-dependent calcium channel gamma-6 subunit isoform X1 [K04871]
* Cacna2d2 (109693218): voltage-dependent calcium channel subunit alpha-2/delta-2 isoform X1 [K04859]
* Mapkapk3 (109693236): MAP kinase-activated protein kinase 3 isoform X1 [K04444; EC 2.7.11.1]
* Hspa6 (109693503): LOW QUALITY PROTEIN: heat shock 70 kDa protein 6-like [K03283]
* Mras (109693559): ras-related protein M-Ras [K07831]
* Traf6 (109693564): TNF receptor-associated factor 6 [K03175; EC 2.3.2.27]
* Efna5 (109693629): ephrin-A5 isoform X1 [K05462]
* Fgf22 (109693681): fibroblast growth factor 22 [K04358]
* Ppp3r1 (109693705): calcineurin subunit B type 1 [K06268]
* Cacna1b (109693749): voltage-dependent N-type calcium channel subunit alpha-1B-like isoform X1 [K04849]
* Egfr (109693753): epidermal growth factor receptor isoform X1 [K04361; EC 2.7.10.1]
* Erbb2 (109693877): receptor tyrosine-protein kinase erbB-2 [K05083; EC 2.7.10.1]
* Fos (109694000): proto-oncogene c-Fos [K04379]
* Pgf (109694002): placenta growth factor [K16859]
* Insr (109694006): LOW QUALITY PROTEIN: insulin receptor [K04527; EC 2.7.10.1]
* Tradd (109694060): tumor necrosis factor receptor type 1-associated DEATH domain protein isoform X1 [K03171]
* Rasgrp3 (109694257): ras guanyl-releasing protein 3 isoform X1 [K12362]
* Rasa1 (109694624): ras GTPase-activating protein 1 [K04352]
* Flt1 (109694691): vascular endothelial growth factor receptor 1 isoform X1 [K05096; EC 2.7.10.1]
* Flt3 (109694695): receptor-type tyrosine-protein kinase FLT3 [K05092; EC 2.7.10.1]
* Dusp1 (109694781): dual specificity protein phosphatase 1 [K21278; EC 3.1.3.16, 3.1.3.48]
* Csf1 (109694805): macrophage colony-stimulating factor 1 [K05453]
* Cdc42 (109694921): cell division control protein 42 homolog [K04393]
* Raf1 (109694940): RAF proto-oncogene serine/threonine-protein kinase isoform X1 [K04366; EC 2.7.11.1]
* Fgfr3 (109695016): fibroblast growth factor receptor 3 isoform X1 [K05094; EC 2.7.10.1]
* Bdnf (109695020): LOW QUALITY PROTEIN: brain-derived neurotrophic factor [K04355]
* Elk4 (109695078): ETS domain-containing protein Elk-4 [K04376]
* Rap1a (109695156): ras-related protein Rap-1A [K04353]
* Cacnb4 (109695158): voltage-dependent L-type calcium channel subunit beta-4 [K04865]
* Fgf17 (109695172): fibroblast growth factor 17 isoform X1 [K04358]
* Dusp2 (109695218): dual specificity protein phosphatase 2 [K04459; EC 3.1.3.16, 3.1.3.48]
* Mef2c (109695254): myocyte-specific enhancer factor 2C isoform X1 [K04454]
* Mapkapk5 (109695391): MAP kinase-activated protein kinase 5 isoform X1 [K04442; EC 2.7.11.1]
* Rras2 (109695442): ras-related protein R-Ras2 [K07830]
* Mknk1 (109695463): MAP kinase-interacting serine/threonine-protein kinase 1 isoform X1 [K04372; EC 2.7.11.1]
* Cacnb3 (109695485): voltage-dependent L-type calcium channel subunit beta-3 [K04864]
* Map3k1 (109695531): LOW QUALITY PROTEIN: mitogen-activated protein kinase kinase kinase 1 [K04416; EC 2.7.11.25]
* Cacng1 (109695684): voltage-dependent calcium channel gamma-1 subunit [K04866]
* Map4k1 (109695822): mitogen-activated protein kinase kinase kinase kinase 1 isoform X1 [K04408; EC 2.7.11.1]
* Rasgrp4 (109695823): RAS guanyl-releasing protein 4 isoform X1 [K12363]
* Map3k8 (109695913): mitogen-activated protein kinase kinase kinase 8 isoform X1 [K04415; EC 2.7.11.25]
* Nras (109696062): GTPase NRas [K07828]
* Map3k6 (109696078): mitogen-activated protein kinase kinase kinase 6 isoform X1 [K04425; EC 2.7.11.25]
* Ppp3r2 (109696247): calcineurin subunit B type 2 [K06268]
* Fgf4 (109696354): fibroblast growth factor 4 [K04358]
* Fgf3 (109696355): fibroblast growth factor 3 [K04358]
* Ikbkb (109696400): inhibitor of nuclear factor kappa-B kinase subunit beta isoform X1 [K07209; EC 2.7.11.10]
* Cacna1s (109696593): voltage-dependent L-type calcium channel subunit alpha-1S [K04857]
* Gadd45g (109696612): growth arrest and DNA damage-inducible protein GADD45 gamma isoform X1 [K04402]
* Dusp6 (109696668): dual specificity protein phosphatase 6 [K21946; EC 3.1.3.16, 3.1.3.48]
* Araf (109696670): serine/threonine-protein kinase A-Raf [K08845; EC 2.7.11.1]
* Elk1 (109696675): ETS domain-containing protein Elk-1 isoform X1 [K04375]
* Pspn (109696795): persephin [K25416]
* Flna (109696859): filamin-A isoform X1 [K04437]
* Ptpn5 (109696898): tyrosine-protein phosphatase non-receptor type 5 isoform X1 [K18018; EC 3.1.3.48]
* Fgf18 (109696982): fibroblast growth factor 18 [K04358]
* Map3k5 (109697041): mitogen-activated protein kinase kinase kinase 5 isoform X1 [K04426; EC 2.7.11.25]
* Dusp3 (109697054): dual specificity protein phosphatase 3 [K17614; EC 3.1.3.16, 3.1.3.48]
* Cacna1f (109697195): voltage-dependent L-type calcium channel subunit alpha-1F [K04853]
* Rasgrf1 (109697208): ras-specific guanine nucleotide-releasing factor 1 isoform X1 [K04349]
* Mapk8ip2 (109697312): LOW QUALITY PROTEIN: C-Jun-amino-terminal kinase-interacting protein 2 [K04435]
* Mapk11 (109697389): mitogen-activated protein kinase 11 isoform X1 [K04441; EC 2.7.11.24]
* Lamtor3 (109697415): ragulator complex protein LAMTOR3 isoform X1 [K04370]
* Arrb2 (109697447): beta-arrestin-2 isoform X1 [K04439]
* Igf1 (109697466): insulin-like growth factor I [K05459]
* 109697572: cytosolic phospholipase A2 gamma-like isoform X1 [K16342; EC 3.1.1.4]
* 109697577: cytosolic phospholipase A2 gamma-like [K16342; EC 3.1.1.4]
* 109697580: cytosolic phospholipase A2 gamma-like [K16342; EC 3.1.1.4]
* 109697581: cytosolic phospholipase A2 gamma-like [K16342; EC 3.1.1.4]
* Mapk12 (109697648): mitogen-activated protein kinase 12 [K04441; EC 2.7.11.24]
* Hspa8 (109697755): heat shock cognate 71 kDa protein [K03283]
* Angpt2 (109697772): angiopoietin-2 isoform X1 [K05466]
* Hras (109698042): GTPase HRas isoform X1 [K02833]
* Rac2 (109698248): ras-related C3 botulinum toxin substrate 2 isoform X1 [K07860]
* Mknk2 (109698290): MAP kinase-interacting serine\/threonine-protein kinase 2-like isoform X1 [K04372; EC 2.7.11.1]
* Gadd45a (109698312): growth arrest and DNA damage-inducible protein GADD45 alpha [K04402]
* Gng12 (109698314): guanine nucleotide-binding protein G(I)/G(S)/G(O) subunit gamma-12 [K04347]
* Nlk (109698362): serine/threonine-protein kinase NLK [K04468; EC 2.7.11.24]
* Map2k7 (109698434): dual specificity mitogen-activated protein kinase kinase 7 isoform X1 [K04431; EC 2.7.12.2]
* Map3k7 (109698497): mitogen-activated protein kinase kinase kinase 7 isoform X1 [K04427; EC 2.7.11.25]
* Tgfb2 (109698650): transforming growth factor beta-2 isoform X1 [K13376]
* Fgf20 (109698751): fibroblast growth factor 20 [K04358]
* Epha2 (109698845): LOW QUALITY PROTEIN: ephrin type-A receptor 2 [K05103; EC 2.7.10.1]
* Mknk2 (109698867): MAP kinase-interacting serine/threonine-protein kinase 2 [K04372; EC 2.7.11.1]
* Kdr (109698964): vascular endothelial growth factor receptor 2 [K05098; EC 2.7.10.1]
* Kit (109698965): mast/stem cell growth factor receptor Kit isoform X1 [K05091; EC 2.7.10.1]
* Braf (109698982): LOW QUALITY PROTEIN: serine\/threonine-protein kinase B-raf-like [K04365; EC 2.7.11.1]
* Map2k6 (109698990): dual specificity mitogen-activated protein kinase kinase 6 isoform X1 [K04433; EC 2.7.12.2]
* Angpt4 (109698999): angiopoietin-4 [K05467]
* Rasgrp1 (109699067): RAS guanyl-releasing protein 1 [K04350]
* Map3k2 (109699113): mitogen-activated protein kinase kinase kinase 2 isoform X1 [K04420; EC 2.7.11.25]
* Map3k13 (109699287): mitogen-activated protein kinase kinase kinase 13 [K04422; EC 2.7.11.25]
* Rap1b (109699305): Ras-related protein Rap-1B [K07836]
* Traf2 (109699331): TNF receptor-associated factor 2 isoform X1 [K03173; EC 2.3.2.27]
* Rps6ka5 (109699395): ribosomal protein S6 kinase alpha-5 isoform X1 [K04445; EC 2.7.11.1]
* Mapk7 (109699716): mitogen-activated protein kinase 7 isoform X1 [K04464; EC 2.7.11.24]
* Myc (109699943): myc proto-oncogene protein [K04377]
* Taok3 (109700140): serine\/threonine-protein kinase TAO3 [K04429; EC 2.7.11.1]
* Map3k4 (109700149): mitogen-activated protein kinase kinase kinase 4 isoform X1 [K04428; EC 2.7.11.25]
* Mecom (109700158): MDS1 and EVI1 complex locus protein EVI1 isoform X1 [K04462; EC 2.1.1.367]
* Flt4 (109700252): LOW QUALITY PROTEIN: vascular endothelial growth factor receptor 3 [K05097; EC 2.7.10.1]
* Cacnb2 (109700367): voltage-dependent L-type calcium channel subunit beta-2 [K04863]
* Map3k9 (109700426): mitogen-activated protein kinase kinase kinase 9 isoform X1 [K04417; EC 2.7.11.25]
* Ppm1b (109700490): protein phosphatase 1B isoform X1 [K04461; EC 3.1.3.16]
* Jun (109700777): transcription factor AP-1 [K04448]
* Egf (109700925): LOW QUALITY PROTEIN: pro-epidermal growth factor [K04357]
* Il1b (109701168): interleukin-1 beta isoform X1 [K04519]
* Tgfa (109701504): protransforming growth factor alpha [K08774]
* Ppm1a (109701512): protein phosphatase 1A [K04457; EC 3.1.3.16]
* Pdgfc (109701575): platelet-derived growth factor C [K05450]
* Fgf6 (109702196): fibroblast growth factor 6 [K04358]
* Fgf23 (109702197): fibroblast growth factor 23 [K22428]
* 109702274: LOW QUALITY PROTEIN: platelet-derived growth factor receptor alpha-like [K04363; EC 2.7.10.1]
* Il1a (109702296): interleukin-1 alpha [K04383]
* Pdgfd (109702404): platelet-derived growth factor D [K05450]
* Fgf5 (109702471): fibroblast growth factor 5 [K04358]
* Cacng4 (109702646): voltage-dependent calcium channel gamma-4 subunit [K04869]
* 109702680: mitogen-activated protein kinase kinase kinase MLT-like [K04424; EC 2.7.11.25]
* Angpt1 (109702790): angiopoietin 1 [K05465]
* Cacna2d4 (109702845): LOW QUALITY PROTEIN: voltage-dependent calcium channel subunit alpha-2/delta-4-like [K04861]
* Rac3 (109702872): ras-related C3 botulinum toxin substrate 3 isoform X1 [K07861]
* Mapk10 (109703004): mitogen-activated protein kinase 10-like [K04440; EC 2.7.11.24]
* Map3k3 (109703189): mitogen-activated protein kinase kinase kinase 3 isoform X1 [K04421; EC 2.7.11.25]

Compounds on the reference map, across all species:
Calcium cation; Diacylglycerol; Lipopolysaccharide; 3',5'-Cyclic AMP; D-myo-Inositol 1,4,5-trisphosphate

This pathway is MAPK signaling pathway - Castor canadensis (American beaver).
KEGG pathway ccan04010
Class: Environmental Information Processing > Signal transduction

The mitogen-activated protein kinase (MAPK) cascade is a highly conserved module that is involved in various cellular functions, including cell proliferation, differentiation and migration. Mammals express at least four distinctly regulated groups of MAPKs, extracellular signal-related kinases (ERK)-1/2, Jun amino-terminal kinases (JNK1/2/3), p38 proteins (p38alpha/beta/gamma/delta) and ERK5, that are activated by specific MAPKKs: MEK1/2 for ERK1/2, MKK3/6 for the p38, MKK4/7 (JNKK1/2) for the JNKs, and MEK5 for ERK5. Each MAPKK, however, can be activated by more than one MAPKKK, increasing the complexity and diversity of MAPK signalling. Presumably each MAPKKK confers responsiveness to distinct stimuli. For example, activation of ERK1/2 by growth factors depends on the MAPKKK c-Raf, but other MAPKKKs may activate ERK1/2 in response to pro-inflammatory stimuli.

Diseases:
* Short-rib thoracic dysplasia (H02157)

Related pathways:
* Phosphatidylinositol signaling system; Cell cycle; p53 signaling pathway; Apoptosis; Wnt signaling pathway; TNF signaling pathway
